Organism: Radiobacillus deserti TKL69, genome GCF_007301515.1 (Bacilli); 12 of 12 orthologous groups of one pathway present.

- ArgA, N-acetylglutamate synthase (COG1246; EC 2.3.1.1): FN924_RS02260 (WP_143891883.1, 164 aa), FN924_RS05695 (WP_143892562.1, 134 aa), FN924_RS07815 (WP_143893309.1, 157 aa), FN924_RS13655 (WP_228409449.1, 139 aa), FN924_RS17430 (WP_143896691.1, 150 aa)
- ArgJ, Glutamate N-acetyltransferase (ornithine transacetylase) (COG1364; EC 2.3.1.1;EC 2.3.1.35): FN924_RS17540 (WP_143896730.1, 409 aa)
- ArgB, N-acetylglutamate kinase (COG0548; EC 2.7.2.8): FN924_RS17535 (WP_143896728.1, 269 aa)
- ArgC, N-acetyl-gamma-glutamylphosphate reductase (COG0002; EC 1.2.1.38): FN924_RS17545 (WP_143896732.1, 345 aa)
- ArgD, Acetylornithine aminotransferase (COG0160; EC 2.6.1.11): FN924_RS01730 (WP_143891792.1, 425 aa)
- ArgD, Acetylornithine aminotransferase (COG4992; EC 2.6.1.11;EC 2.6.1.17): FN924_RS06000 (WP_143892666.1, 398 aa), FN924_RS17530 (WP_143896726.1, 392 aa)
- ArgE, Acetylornithine deacetylase (COG0624; EC 3.5.1.16): FN924_RS05335 (WP_143892447.1, 456 aa), FN924_RS15585 (WP_143896045.1, 378 aa)
- CarA, Carbamoylphosphate synthase small subunit (COG0505; EC 6.3.5.5): FN924_RS02000 (WP_143897087.1, 365 aa), FN924_RS07995 (WP_143893372.1, 371 aa)
- CarB, Carbamoylphosphate synthase large subunit (COG0458; EC 6.3.5.5): FN924_RS02005 (WP_143891837.1, 1077 aa), FN924_RS08000 (WP_143893374.1, 1067 aa)
- ArgF, Ornithine carbamoyltransferase (COG0078; EC 2.1.3.3): FN924_RS02010 (WP_143891838.1, 318 aa)
- ArgG, Argininosuccinate synthase (COG0137; EC 6.3.4.5): FN924_RS01990 (WP_143891835.1, 419 aa)
- ArgH, Argininosuccinate lyase (COG0165; EC 4.3.2.1): FN924_RS01995 (WP_143891836.1, 473 aa), FN924_RS15405 (WP_143895991.1, 470 aa)

Pathway or system: Arginine biosynthesis.
